MapMan bin: Coenzyme metabolism > iron-sulfur cluster assembly machinery > mitochondrial ISC system > assembly phase > scaffold protein (ISU)
Species: Solanum tuberosum
Database: MapMan bin assignment (PLAZA 5.0)
Identifier: 7.11.2.1.2
Parent bin: Coenzyme metabolism > iron-sulfur cluster assembly machinery > mitochondrial ISC system > assembly phase

Genes assigned to this bin (3):
- PGSC0003DMG400030721
- LOC102578567 (iron-sulfur cluster assembly scaffold protein IscU-like)
- LOC102588437 (iron-sulfur cluster assembly protein 1-like)
